Organism: Mus musculus (translated from human by orthology)

Regulation collected from pathway and interaction resources:
1. Myc (Myc proto-oncogene protein) inhibits [this gene product] [SPIKE; PMID 17093053]
2. Ar (Androgen receptor) regulates transcription of [this gene product] [HTRIdb; PMID 20610535]
3. Foxp3 (Forkhead box protein P3) regulates transcription of [this gene product] [HTRIdb; PMID 20554955]
4. Binding partners, no direction known: Dazap2 [HuRI, IntAct; PMID 25416956, 32296183]; Maged1 [HuRI, IntAct; PMID 25416956, 32296183]

Target: Smap2
Identifier: Q7TN29
Protein name: Stromal membrane-associated protein 2